# Arginine and proline metabolism - Clostridium botulinum B1 Okra
KEGG pathway cbb00330
Organism: Clostridium botulinum B1 Okra (Prokaryotes > Bacteria > Clostridia > Clostridium)
Genes are placed on KEGG's reference pathway by orthology. The organism may not use every step.
Class: Metabolism > Amino acid metabolism

GABA biosynthesis, eukaryotes, putrescine => GABA (module M00135, complete in this genome):
1) Putrescine => N-Acetylputrescine. Reaction R01156. No gene is listed for this step.
2) N-Acetylputrescine => N4-Acetylaminobutanal. N-Acetylputrescine + H2O + Oxygen <=> N4-Acetylaminobutanal + Ammonia + Hydrogen peroxide (R04025, EC 1.4.3.4). Catalysed by monoamine oxidase: CLD_3371.
3) N4-Acetylaminobutanal => 4-Acetamidobutanoate. N4-Acetylaminobutanal + NAD+ + H2O <=> 4-Acetamidobutanoate + NADH + H+ (R05050, EC 1.2.1.3). Catalysed by aldehyde dehydrogenase (NAD+): CLD_3461.
4) 4-Acetamidobutanoate => 4-Aminobutanoate. Reaction R01987. No gene is listed for this step.

Polyamine biosynthesis, arginine => agmatine => putrescine => spermidine (module M00133, partly present):
1) L-Arginine => Agmatine. L-Arginine <=> Agmatine + CO2 (R00566, EC 4.1.1.19). Catalysed by arginine decarboxylase: CLD_1423.
2) Agmatine => Putrescine. Reaction R01157. No gene is listed for this step.
3) New starting compound: S-Adenosyl-L-methionine => S-Adenosylmethioninamine. S-Adenosyl-L-methionine + H+ <=> S-Adenosylmethioninamine + CO2 (R00178, EC 4.1.1.50). Catalysed by S-adenosylmethionine decarboxylase: speD (CLD_1157).
4) S-Adenosylmethioninamine + Putrescine => Spermidine. Reaction R01920. No gene is listed for this step.

Further reactions:
  (S)-1-Pyrroline-5-carboxylate <=> L-Proline. L-Proline + NADP+ <=> (S)-1-Pyrroline-5-carboxylate + NADPH + H+ (R01251, EC 1.5.1.2). Catalysed by pyrroline-5-carboxylate reductase: proC (CLD_1349).
  (S)-1-Pyrroline-5-carboxylate <=> L-Proline. L-Proline + NAD+ <=> (S)-1-Pyrroline-5-carboxylate + NADH + H+ (R01248, EC 1.5.1.2). Catalysed by pyrroline-5-carboxylate reductase: proC.
  Agmatine => N-Carbamoylputrescine. Agmatine + H2O <=> N-Carbamoylputrescine + Ammonia (R01416, EC 3.5.3.12). Catalysed by agmatine deiminase: CLD_3669.
  4-Aminobutyraldehyde => 4-Aminobutanoate. 4-Aminobutyraldehyde + NADP+ + H2O <=> 4-Aminobutanoate + NADPH + H+ (R01986, EC 1.2.1.3). Catalysed by aldehyde dehydrogenase (NAD+): CLD_3461.
  4-Aminobutyraldehyde => 4-Aminobutanoate. 4-Aminobutyraldehyde + NAD+ + H2O <=> 4-Aminobutanoate + NADH + H+ (R02549, EC 1.2.1.3). Catalysed by aldehyde dehydrogenase (NAD+): CLD_3461.
  Putrescine => N-Acetylputrescine. Acetyl-CoA + Putrescine <=> CoA + N-Acetylputrescine (R01154, EC 2.3.1.57). Catalysed by diamine N-acetyltransferase: bltD (CLD_2691), CLD_3395.
  Creatinine => N-Methylhydantoin. Creatinine + H2O <=> N-Methylhydantoin + Ammonia (R02922, EC 3.5.4.21). Catalysed by cytosine/creatinine deaminase: codA (CLD_2565).
  L-1-Pyrroline-3-hydroxy-5-carboxylate => Hydroxyproline. Hydroxyproline + NAD+ <=> L-1-Pyrroline-3-hydroxy-5-carboxylate + NADH + H+ (R03291, EC 1.5.1.2). Catalysed by pyrroline-5-carboxylate reductase: proC.
  Hydroxyproline => (S)-1-Pyrroline-5-carboxylate. Hydroxyproline <=> (S)-1-Pyrroline-5-carboxylate + H2O (R11819, EC 4.2.1.172). Catalysed by trans-4-hydroxy-L-proline dehydratase: CLD_1348.
  L-1-Pyrroline-3-hydroxy-5-carboxylate => Hydroxyproline. Hydroxyproline + NADP+ <=> L-1-Pyrroline-3-hydroxy-5-carboxylate + NADPH + H+ (R03293, EC 1.5.1.2). Catalysed by pyrroline-5-carboxylate reductase: proC.
  L-erythro-4-Hydroxyglutamate => (4R)-4-Hydroxy-2-oxoglutarate. L-erythro-4-Hydroxyglutamate + 2-Oxoglutarate <=> (4R)-4-Hydroxy-2-oxoglutarate + L-Glutamate (R05052, EC 2.6.1.1). Catalysed by aspartate aminotransferase: aspB (CLD_2242), aspB (CLD_2836); aspartate aminotransferase: CLD_3552.
  L-Proline <=> D-Proline (R01255, EC 5.1.1.4). Catalysed by proline racemase: prdF (CLD_2164).
  D-Proline => 5-Aminopentanoate. 5-Aminopentanoate <=> D-Proline (R02825, EC 1.21.4.1). Catalysed by D-proline reductase (dithiol) PrdA: prdA (CLD_2158), prdA (CLD_2175); D-proline reductase (dithiol) PrdB: CLD_2160, prdB (CLD_2177).
  Peptide => L-Proline. Peptide + H2O <=> L-Proline + Peptide (R00135, EC 3.4.11.5). Catalysed by proline iminopeptidase: CLD_2595.

Other genes on the map:
  CLD_1340: conserved hypothetical protein [K28013; EC 4.3.1.12]
  CLD_1341: conserved hypothetical protein [K28013; EC 4.3.1.12]
  CLD_2168: conserved hypothetical protein [K28013; EC 4.3.1.12]
  CLD_2169: conserved hypothetical protein [K28013; EC 4.3.1.12]

Modules complete in this genome:
  GABA biosynthesis, eukaryotes, putrescine => GABA (M00135)
